A KEGG organism pathway
Organism: Candidatus Nitrosopumilus koreensis (Prokaryotes > Archaea > Nitrososphaerota > Nitrosopumilus)
Derived from the reference map by orthology, which does not show that the pathway is active here.

## Interactions and regulation (reference wiring, genes placed by orthology)
- NKOR_04750 [MMAB] activates Cob(II)alamin by binding.
- Cobamide coenzyme binds NKOR_05410 [MMAA].

## Genes
- NKOR_04750: ATP--cobalamin adenosyltransferase [K00798; EC 2.5.1.17]
- NKOR_05410: LAO/AO transport system ATPase [K07588; EC 3.6.5.-]
- NKOR_07230: methionine synthase [K00548; EC 2.1.1.13]
- NKOR_07235: homocysteine S-methyltransferase [K00548; EC 2.1.1.13]

The pathway described above: Cobalamin transport and metabolism - Candidatus Nitrosopumilus koreensis
KEGG pathway nkr04980
Class: Organismal Systems > Digestive system
